One subsystem of Path2Models BMID000000140797, a genome-scale metabolic model of Brucella canis (strain ATCC 23365 / NCTC 10854): 3 reactions and 2 genes.
The model assigns no subsystems; reactions are grouped by the KEGG pathway of their KEGG reaction, so a group may be only a fragment of its pathway. Arrows are two-way because the pipeline did not curate directions.

reaction | equation | compartment | EC | gene rule | PMID
Geranylgeranyl-diphosphate:geranylgeranyl-diphosphate geranylgeranyltransferase | 2 Geranylgeranyl diphosphate <=> diphosphate(3-) + (1R,2R,3R)-prephytoene diphosphate | intracellular | 2.5.1.32, 2.5.1.99 | BCAN_RS04140 [BCAN_A0907] | -
prephytoene diphosphate:geranylgeranyl-diphosphate geranylgeranyltransferase | diphosphate(3-) + 15-cis-phytoene <=> (1R,2R,3R)-prephytoene diphosphate | intracellular | 2.5.1.32 | BCAN_RS04140 [BCAN_A0907] or MetaCyc_GJ7I_897_MONOMER | -
prephytoene diphosphate:geranylgeranyl-diphosphate geranylgeranyltransferase | diphosphate(3-) + all-trans-phytoene <=> (1R,2R,3R)-prephytoene diphosphate | intracellular | 2.5.1.32, 2.5.1.99 | BCAN_RS04140 [BCAN_A0907] or MetaCyc_GJ7I_897_MONOMER | -

Genes: BCAN_RS04140, MetaCyc_GJ7I_897_MONOMER

Subsystem: Carotenoid biosynthesis